Pyruvate metabolism in unclassified Parabacteroides (metagenomic species pangenome msp_0394)
Subsystem of Gut microbiome atlas model msp_0394, a genome-scale metabolic model of unclassified Parabacteroides (metagenomic species pangenome msp_0394). It holds 12 reactions.
The model file names no subsystems; reactions are grouped by the subsystem or pathway that their identifiers have in BiGG, VMH, KEGG or MetaCyc, so a group may be only a fragment of its pathway.

- NAD + L-Malate <-> NADH + CO2 + Pyruvate in the cytosol. (S)-Malate:NADP+ oxidoreductase(oxaloacetate-decarboxylating) (EC 1.1.1.38, 1.1.1.39, 1.1.1.40, 4.1.1.3), no gene assigned.
- H2O + ATP + Pyruvate -> Phosphate + AMP + Phosphoenolpyruvate + H+ in the cytosol. ATP:pyruvate,water phosphotransferase (EC 2.7.9.2), no gene assigned.
- PPi + AMP + Phosphoenolpyruvate -> ATP + Phosphate + Pyruvate + H+ in the cytosol. ATP:pyruvate,orthophosphate phosphotransferase (EC 2.7.9.1), no gene assigned.
- CoA + Pyruvate -> Acetyl-CoA + Formate in the cytosol. Acetyl-CoA:formate C-acetyltransferase (EC 2.3.1.54), no gene assigned.
- H2O + Acetyl-CoA -> CoA + Acetate + H+ in the cytosol. Acetyl-CoA hydrolase (EC 3.1.2.1), no gene assigned.
- NADP + L-Malate <-> NADPH + CO2 + Pyruvate in the cytosol. (S)-Malate:NADP+ oxidoreductase(oxaloacetate-decarboxylating) (EC 1.1.1.38, 1.1.1.39, 1.1.1.40, 4.1.1.3), no gene assigned.
- Phosphoenolpyruvate + NDP -> Pyruvate + NTP in the cytosol. NTP:pyruvate O2-phosphotransferase (EC 2.7.1.40), no gene assigned.
- Oxaloacetate + H+ -> CO2 + Pyruvate in the cytosol. Oxaloacetate carboxy-lyase (EC 4.1.1.3), no gene assigned.
- CoA + Acetyl adenylate -> AMP + Acetyl-CoA in the cytosol. Acetyl adenylate:CoA ligase (AMP-forming) (EC 6.2.1.1), no gene assigned.
- PPi + Acetyl adenylate -> ATP + Acetate + H+ in the cytosol. Acetate:CoA ligase (AMP-forming) (EC 6.2.1.1), no gene assigned.
- H2O + (R)-S-Lactoylglutathione -> GSH + H+ + D-Lactate in the cytosol. S-(2-Hydroxyacyl)glutathione hydrolase (EC 3.1.2.6), no gene assigned.
- (R)-S-Lactoylglutathione -> GSH + 2-Oxopropanal in the cytosol. (R)-S-Lactoylglutathione methylglyoxal-lyase (isomerizing) (EC 4.4.1.5), no gene assigned.